Heme A biosynthesis in Silicimonas algicola

Class: Porphyrin-containing compound metabolism. Proteins placed by automatic annotation (unreviewed entries).

Sub-pathway: heme A from heme O
Step 1 of 1: heme a synthase (EC 1.17.99.9). Genes: ctaA (C8D95_102103, A0A316GDC4)
  Fe(II)-heme o + 2 A + H2O = Fe(II)-heme a + 2 AH2 [RHEA:63388]
